Organism: Ictidomys tridecemlineatus
Source: Rat Genome Database Pathway Ontology annotations
Evidence codes: ISO sequence orthology

Genes annotated directly: ISO from SMPDB (21):
Fdft1, Hmgcr, Pmvk, Mvk, Cyp51a1, Sqle, Hmgcs1, Ebp, Sc5d, Tm7sf2, Ggps1, Lss, Idi1, Hsd17b7, Soat1, Nsdhl, Msmo1, Acat2, Fdps, Dhcr24, Mvd

Pathway: Smith-Lemli-Opitz Syndrome pathway
An autosomal recessive disorder due to altered cholesterol metabolism.
Identifier: PW:0001650
Synonyms: Rutledge lethal multiple congenital anomaly syndrome pathway; Smith-Opitz-Inborn syndrome pathway
Parent terms: is a inborn error of lipid metabolism pathway; is a inborn error of steroid metabolism pathway
